UDP-alpha-D-xylose biosynthesis in Sphingobacterium paludis

Class: Nucleotide-sugar biosynthesis. Proteins placed by automatic annotation (unreviewed entries).

Other members. Genes: B0I21_104158 (A0A4R7D0T1)
